A KEGG organism pathway
Organism: Clostridium gasigenes (Prokaryotes > Bacteria > Clostridia > Clostridium)
The steps and any description are KEGG's general ones. This genome's genes are matched to them by orthology.

## Interactions and regulation (reference wiring, genes placed by orthology)
* Key: -> activation, -| inhibition, => induced expression, =| repressed expression, --- binding, -+- dissociation, ..> indirect effect, -/- lost interaction, ... state change.
* J1C67_01045 [cheA] -> J1C67_01035 [cheY]; J1C67_01055 [cheB] (phosphorylation)
* J1C67_01055 [cheB] -> J1C67_02990 [mcp] group (J1C67_02990 [mcp], J1C67_05860 [mcp], J1C67_07690 [mcp], J1C67_07720 [mcp], J1C67_07765 [mcp], J1C67_07920 [mcp], J1C67_07925 [mcp], J1C67_07930 [mcp], J1C67_08645 [mcp], J1C67_10655 [mcp], J1C67_11050 [mcp], J1C67_11780 [mcp], J1C67_11950 [mcp], J1C67_13050 [mcp], J1C67_13365 [mcp], J1C67_13425 [mcp], J1C67_18690 [mcp]) (demethylation, inhibition)
* J1C67_02990 [mcp] group -> the complex of J1C67_01030 [cheW]/J1C67_01065 [cheW] + J1C67_01045 [cheA]
* J1C67_01035 [cheY] ..> the complex of fliY + fliM + fliG
* J1C67_01035 [cheY] -+- J1C67_01040 [cheC]
* J1C67_01040 [cheC] --- J1C67_01060 [cheD]
* J1C67_01060 [cheD] -> J1C67_02990 [mcp] group
* the complex of fliY + fliM + fliG ..> the complex of motA/J1C67_00865 [motA] + J1C67_00860 [motB]/J1C67_18360 [motB]
* J1C67_01050 [cheR] -> J1C67_02990 [mcp] group (methylation, inhibition)
* fliY -| J1C67_01035 [cheY] (dephosphorylation)
* D-Ribose -> rbsB

## Genes
* J1C67_02990: methyl-accepting chemotaxis protein [K03406]
* J1C67_05860: methyl-accepting chemotaxis protein [K03406]
* J1C67_07690: methyl-accepting chemotaxis protein [K03406]
* J1C67_07720: methyl-accepting chemotaxis protein [K03406]
* J1C67_07765: methyl-accepting chemotaxis protein [K03406]
* J1C67_07920: methyl-accepting chemotaxis protein [K03406]
* J1C67_07925: methyl-accepting chemotaxis protein [K03406]
* J1C67_07930: methyl-accepting chemotaxis protein [K03406]
* J1C67_08645: methyl-accepting chemotaxis protein [K03406]
* J1C67_10655: methyl-accepting chemotaxis protein [K03406]
* J1C67_11050: methyl-accepting chemotaxis protein [K03406]
* J1C67_11780: methyl-accepting chemotaxis protein [K03406]
* J1C67_11950: methyl-accepting chemotaxis protein [K03406]
* J1C67_13050: methyl-accepting chemotaxis protein [K03406]
* J1C67_13365: methyl-accepting chemotaxis protein [K03406]
* J1C67_13425: chemotaxis protein [K03406]
* J1C67_18690: methyl-accepting chemotaxis protein [K03406]
* rbsB (J1C67_02335): ribose ABC transporter substrate-binding protein RbsB [K10439]
* J1C67_01045: chemotaxis protein CheA [K03407; EC 2.7.13.3]
* J1C67_01030: chemotaxis protein CheW [K03408]
* J1C67_01065: purine-binding chemotaxis protein CheW [K03408]
* J1C67_01035: response regulator [K03413]
* J1C67_01040: chemotaxis protein CheC [K03410]
* J1C67_01055: chemotaxis protein CheB [K03412; EC 3.1.1.61, 3.5.1.44]
* J1C67_01060: chemotaxis protein CheD [K03411; EC 3.5.1.44]
* J1C67_01050: protein-glutamate O-methyltransferase CheR [K00575; EC 2.1.1.80]
* fliG (J1C67_00910): flagellar motor switch protein FliG [K02410]
* fliM (J1C67_01025): flagellar motor switch protein FliM [K02416]
* fliY (J1C67_01020): flagellar motor switch phosphatase FliY [K02417]
* J1C67_00865: motility protein A [K02556]
* motA (J1C67_18355): flagellar motor stator protein MotA [K02556]
* J1C67_00860: OmpA family protein [K02557]
* J1C67_18360: OmpA family protein [K02557]
* J1C67_11570: methyl-accepting chemotaxis protein

Name of this pathway: Bacterial chemotaxis - Clostridium gasigenes
KEGG pathway cgas02030
Class: Cellular Processes > Cell motility
